Organism: Secale cereale
Source: MapMan bin assignment (PLAZA 5.0)

Genes assigned to this bin (2):
- GWHGASIY000251
- GWHGASIY014513

MapMan bin: Cell wall organisation > cellulose > cellulose-hemicellulose network assembly > regulatory protein (KOBITO)
Identifier: 21.1.2.3
Parent bin: Cell wall organisation > cellulose > cellulose-hemicellulose network assembly
